Glycerol degradation via glycerol kinase pathway in Ceratobasidium theobromae

Class: Polyol metabolism. Proteins placed by automatic annotation (unreviewed entries).

Other members. Genes: CTheo_637 (A0A5N5QWD1)
